Pathway: DNA replication - Hyalella azteca
KEGG pathway hazt03030
Organism: Hyalella azteca (Eukaryotes > Animals > other Arthropods > Crustaceans)
Projected from a reference pathway through KEGG orthologs, so not all of it need apply to this organism.
Class: Genetic Information Processing > Replication and repair

A complex network of interacting proteins and enzymes is required for DNA replication. Generally, DNA replication follows a multistep enzymatic pathway. At the DNA replication fork, a DNA helicase (DnaB or MCM complex) precedes the DNA synthetic machinery and unwinds the duplex parental DNA in cooperation with the SSB or RPA. On the leading strand, replication occurs continuously in a 5 to 3 direction, whereas on the lagging strand, DNA replication occurs discontinuously by synthesis and joining of short Okazaki fragments. In prokaryotes, the leading strand replication apparatus consists of a DNA polymerase (pol III core), a sliding clamp (beta), and a clamp loader (gamma delta complex). The DNA primase (DnaG) is needed to form RNA primers. Normally, during replication of the lagging-strand DNA template, an RNA primer is removed either by an RNase H or by the 5 to 3 exonuclease activity of DNA pol I, and the DNA ligase joins the Okazaki fragments. In eukaryotes, three DNA polymerases (alpha, delta, and epsilon) have been identified. DNA primase forms a permanent complex with DNA polymerase alpha. PCNA and RFC function as a clamp and a clamp loader. FEN 1 and RNase H1 remove the RNA from the Okazaki fragments and DNA ligase I joins the DNA.

Genes:
* mtSSB (108666684): single-stranded DNA-binding protein, mitochondrial isoform X1 [K03111]
* rnh1 (108681875): ribonuclease H1 [K03469; EC 3.1.26.4]
* RpA-70 (108677947): replication protein [K07466]
* PCNA (108674223): proliferating cell nuclear antigen [K04802]
* 108681760: DNA replication ATP-dependent helicase/nuclease JHS1 [K10742; EC 5.6.2.3, 3.1.-.-]
* Fen1 (108679656): flap endonuclease 1-like [K04799; EC 3.1.-.-]
* DNAlig1 (108682192): DNA ligase 1 [K10747; EC 6.5.1.1, 6.5.1.6, 6.5.1.7]
* DNApol-alpha180 (108664740): DNA polymerase alpha catalytic subunit [K02320; EC 2.7.7.7]
* DNApol-alpha73 (108672240): DNA polymerase alpha subunit [K02321]
* DNApol-alpha50 (108670883): DNA primase small subunit-like [K02684; EC 2.7.7.102]
* 108673238: DNA primase large subunit [K02685]
* PolD1 (108672439): LOW QUALITY PROTEIN: DNA polymerase delta catalytic subunit-like [K02327; EC 2.7.7.7]
* 108680349: DNA polymerase delta catalytic subunit-like [K02327; EC 2.7.7.7]
* PolD2 (108667182): DNA polymerase delta subunit 2-like [K02328]
* 108667966: DNA polymerase delta subunit 3 [K03504]
* DNApol-epsilon255 (108667223): DNA polymerase epsilon catalytic subunit [K02324; EC 2.7.7.7]
* DNApol-epsilon58 (108667773): DNA polymerase epsilon subunit 2 [K02325; EC 2.7.7.7]
* Chrac-14 (108679146): DNA polymerase epsilon subunit 3 [K02326; EC 2.7.7.7]
* 108680877: DNA polymerase epsilon subunit 4 [K03506; EC 2.7.7.7]
* Mcm2 (108683258): DNA replication licensing factor mcm2 [K02540; EC 5.6.2.3]
* Mcm3 (108679400): DNA replication licensing factor MCM3 [K02541; EC 5.6.2.3]
* dpa (108682903): DNA replication licensing factor MCM4 [K02212; EC 5.6.2.3]
* Mcm5 (108666283): DNA replication licensing factor Mcm5 [K02209; EC 5.6.2.3]
* Mcm6 (108679224): DNA replication licensing factor MCM6 [K02542; EC 5.6.2.3]
* Mcm7 (108671714): DNA replication licensing factor mcm7-B [K02210; EC 5.6.2.3]
* RPA2 (108667948): replication protein [K10739]
* 108673178: uncharacterized protein LOC108673178 [K10740]
* Gnf1 (108681245): replication factor [K10754]
